# RNA processing > RNA surveillance > exosome complex > associated co-factor activities > poly(A) RNA polymerase (TRF4)

Organism: Daucus carota
Source: MapMan bin assignment (PLAZA 5.0)

Genes assigned to this bin (1):
- DCAR_017144

Identifier: 16.4.1.2.5
Parent bin: RNA processing > RNA surveillance > exosome complex > associated co-factor activities
